S-adenosyl-L-methionine biosynthesis in Pseudodesulfovibrio aespoeensis Aspo-2

Class: Amino-acid biosynthesis. Proteins placed by automatic annotation (unreviewed entries).

Sub-pathway: S-adenosyl-L-methionine from L-methionine
Step 1 of 1: methionine adenosyltransferase (EC 2.5.1.6). Genes: metK (Daes_0966, E6VSJ8)
  L-methionine + ATP + H2O = S-adenosyl-L-methionine + phosphate + diphosphate [RHEA:21080]
